# Cyanoamino acid metabolism - Roseobacter ponti
KEGG pathway rpon00460
Organism: Roseobacter ponti (Prokaryotes > Bacteria > Alphaproteobacteria > Roseobacter)
Genes are placed on KEGG's reference pathway by orthology. The organism may not use every step.
Class: Metabolism > Metabolism of other amino acids

Reactions
3-Cyano-L-alanine => gamma-Glutamyl-beta-cyanoalanine. 3-Cyano-L-alanine + L-Glutamate <=> gamma-Glutamyl-beta-cyanoalanine + H2O (R03970, EC 2.3.2.2). Catalysed by gamma-glutamyltranspeptidase / glutathione hydrolase: G3256_01330, G3256_03835, ggt (G3256_14580).
3-Aminopropiononitrile => gamma-Glutamyl-beta-aminopropiononitrile. 3-Aminopropiononitrile + L-Glutamate <=> gamma-Glutamyl-beta-aminopropiononitrile + H2O (R03971, EC 2.3.2.2). Catalysed by gamma-glutamyltranspeptidase / glutathione hydrolase: G3256_01330, G3256_03835, ggt.
Dhurrin => (S)-4-Hydroxymandelonitrile. Dhurrin + H2O <=> (S)-4-Hydroxymandelonitrile + beta-D-Glucose (R10035, EC 3.2.1.21). Catalysed by beta-glucosidase: G3256_10820.
Glycine <=> L-Serine. 5,10-Methylenetetrahydrofolate + Glycine + H2O <=> Tetrahydrofolate + L-Serine (R00945, EC 2.1.2.1). Catalysed by glycine hydroxymethyltransferase: G3256_14010.
Prunasin => Mandelonitrile. Prunasin + H2O <=> Mandelonitrile + D-Glucose (R02558, EC 3.2.1.21). Catalysed by beta-glucosidase: G3256_10820.
Amygdalin => Prunasin. Prunasin + D-Glucose <=> Amygdalin + H2O (R02985, EC 3.2.1.21). Catalysed by beta-glucosidase: G3256_10820.
Lotaustralin => (2R)-2-Hydroxy-2-methylbutanenitrile. Lotaustralin + H2O <=> (2R)-2-Hydroxy-2-methylbutanenitrile + beta-D-Glucose (R10039, EC 3.2.1.21). Catalysed by beta-glucosidase: G3256_10820.
Linamarin => Acetone cyanohydrin. Linamarin + H2O <=> Acetone cyanohydrin + beta-D-Glucose (R10040, EC 3.2.1.21). Catalysed by beta-glucosidase: G3256_10820.
